Organism: Tepidimonas charontis. Proteins placed by automatic annotation (unreviewed entries).

Member: glycine hydroxymethyltransferase (EC 2.1.2.1). Genes: glyA1 (Tchar_02104, A0A554X9G3)
  (6R)-5,10-methylene-5,6,7,8-tetrahydrofolate + glycine + H2O = (6S)-5,6,7,8-tetrahydrofolate + L-serine [RHEA:15481]
Member: methylenetetrahydrofolate reductase (NADH) (EC 1.5.1.54); methylenetetrahydrofolate reductase [NAD(P)H] (EC 1.5.1.20). Genes: metF (Tchar_01465, A0A554XEW2)
  (6S)-5-methyl-5,6,7,8-tetrahydrofolate + NAD(+) = (6R)-5,10-methylene-5,6,7,8-tetrahydrofolate + NADH + H(+) [RHEA:19821]
Member: methylenetetrahydrofolate dehydrogenase (NADP(+)) (EC 1.5.1.5); methenyltetrahydrofolate cyclohydrolase (EC 3.5.4.9). Genes: folD (Tchar_00488, A0A554XJD7)
  (6R)-5,10-methylene-5,6,7,8-tetrahydrofolate + NADP(+) = (6R)-5,10-methenyltetrahydrofolate + NADPH [RHEA:22812]
  (6R)-5,10-methenyltetrahydrofolate + H2O = (6R)-10-formyltetrahydrofolate + H(+) [RHEA:23700]

Pathway: tetrahydrofolate interconversion (one-carbon metabolism) in Tepidimonas charontis.
